One subsystem of Gut microbiome atlas model msp_0439, a genome-scale metabolic model of unclassified Alistipes (metagenomic species pangenome msp_0439): 8 reactions.
The model file names no subsystems; reactions are grouped by the subsystem or pathway that their identifiers have in BiGG, VMH, KEGG or MetaCyc, so a group may be only a fragment of its pathway.

1. rxn00735, EC 1.1.1.85
   NADH + CO2 + 2-Oxobutyrate <-> NAD + D-erythro-3-Methylmalate  (cytosol)

2. rxn02751
   H2O + Citraconate <-> D-erythro-3-Methylmalate  (cytosol)

3. (R)-2-Methylmalate hydro-lyase, EC 4.2.1.35
   D-Citramalate <-> H2O + Citraconate  (cytosol)

4. 2-Isopropylmalate hydro-lyase, EC 4.2.1.33
   2-Isopropylmalate <-> H2O + 2-Isopropylmaleate  (cytosol)

5. 3-Isopropylmalate hydro-lyase, EC 4.2.1.33
   3-Isopropylmalate <-> H2O + 2-Isopropylmaleate  (cytosol)

6. 3-Isopropylmalate:NAD+ oxidoreductase, EC 1.1.1.85
   NAD + 3-Isopropylmalate <-> NADH + H+ + 2-isopropyl-3-oxosuccinate  (cytosol)

7. (R)-2,3-Dihydroxy-3-methylpentanoate hydro-lyase, EC 4.2.1.9
   2,3-Dihydroxy-3-methylvalerate -> H2O + 3MOP  (cytosol)

8. 2-aceto-2-hydroxybutanoate synthase, EC 4.1.3.18
   Pyruvate + H+ + 2-Oxobutyrate -> CO2 + 2-Aceto-2-hydroxybutanoate  (cytosol)

Subsystem: Valine, leucine and isoleucine biosynthesis